Lipid A biosynthesis in Terriglobus roseus DSM 18391

Genome GCF_000265425.1 (Acidobacteriota); 9 of 9 orthologous groups present.

- LpxA, Acyl-[acyl carrier protein]--UDP-N-acetylglucosamine O-acyltransferase (COG1043; EC 2.3.1.129): TERRO_RS20170 (WP_014787567.1, 261 aa)
- LpxC, UDP-3-O-acyl-N-acetylglucosamine deacetylase (COG0774; EC 3.5.1.108): TERRO_RS00175 (WP_245536171.1, 300 aa)
- LpxD, UDP-3-O-[3-hydroxymyristoyl] glucosamine N-acyltransferase (COG1044; EC 2.3.1.191): TERRO_RS09430 (WP_014785773.1, 337 aa), TERRO_RS13470 (WP_014786243.1, 306 aa)
- LpxB, Lipid A disaccharide synthetase (COG0763; EC 2.4.1.182): TERRO_RS11360 (WP_245536068.1, 408 aa)
- LpxK, Tetraacyldisaccharide-1-P 4'-kinase (Lipid A 4'-kinase) (COG1663; EC 2.7.1.130): TERRO_RS22450 (WP_014787460.1, 344 aa)
- KdsA, 3-deoxy-D-manno-octulosonic acid (KDO) 8-phosphate synthase (COG2877; EC 2.5.1.55): TERRO_RS03810 (WP_014784681.1, 279 aa)
- KdsB, CMP-2-keto-3-deoxyoctulosonic acid synthetase (COG1212; EC 2.7.7.38): TERRO_RS18610 (WP_014787257.1, 252 aa)
- KdtA, 3-deoxy-D-manno-octulosonic-acid transferase (COG1519; EC 2.4.99.12;EC 2.4.99.13): TERRO_RS19650 (WP_245536153.1, 438 aa)
- LpxP, Palmitoleoyl-ACP: Kdo2-lipid-IV acyltransferase (COG1560; EC 2.3.1.242): TERRO_RS13475 (WP_245536093.1, 338 aa)
